GMP biosynthesis in Salinisphaera orenii subsp. orenii MK-B5

Class: Purine metabolism. Proteins placed by automatic annotation (unreviewed entries).

Sub-pathway: GMP from XMP (L-Gln route)
Step 1 of 1: GMP synthase (glutamine-hydrolyzing) (EC 6.3.5.2). Genes: guaA (SAOR_04780, A0A423PTH5)
  XMP + L-glutamine + ATP + H2O = GMP + L-glutamate + AMP + diphosphate + 2 H(+) [RHEA:11680]
